MapMan bin: Coenzyme metabolism > molybdenum cofactor biosynthesis > precursor Z biosynthesis > cyclic pyranopterin monophosphate synthase (CNX2)
Species: Brassica napus
Database: MapMan bin assignment (PLAZA 5.0)
Identifier: 7.1.1.1
Parent bin: Coenzyme metabolism > molybdenum cofactor biosynthesis > precursor Z biosynthesis

Genes assigned to this bin (2):
- A03p17940
- C03p21020
